A KEGG organism pathway
Organism: Clostridium caseinilyticum (Prokaryotes > Bacteria > Clostridia > Clostridium)
Derived from the reference map by orthology, which does not show that the pathway is active here.
Only part of this genome's gene assignments is listed here.

Reactions
  Malonyl-[acp] methyl ester => 3-Ketoglutaryl-[acp] methyl ester. Malonyl-[acp] methyl ester + Malonyl-[acyl-carrier protein] <=> 3-Ketoglutaryl-[acp] methyl ester + CO2 + Acyl-carrier protein (R10115, EC 2.3.1.179). Catalysed by 3-oxoacyl-[acyl-carrier-protein] synthase II: fabF (ACFLKC_17505).
  3-Ketoglutaryl-[acp] methyl ester => 3-Hydroxyglutaryl-[acp] methyl ester. 3-Ketoglutaryl-[acp] methyl ester + NADPH + H+ <=> 3-Hydroxyglutaryl-[acp] methyl ester + NADP+ (R10116, EC 1.1.1.100). Catalysed by 3-oxoacyl-[acyl-carrier protein] reductase: fabG (ACFLKC_17510).
  Glutaryl-[acp] methyl ester => 3-Ketopimeloyl-[acp] methyl ester. Glutaryl-[acp] methyl ester + Malonyl-[acyl-carrier protein] <=> 3-Ketopimeloyl-[acp] methyl ester + CO2 + Acyl-carrier protein (R10119, EC 2.3.1.179). Catalysed by 3-oxoacyl-[acyl-carrier-protein] synthase II: fabF.
  3-Ketopimeloyl-[acp] methyl ester => 3-Hydroxypimeloyl-[acp] methyl ester. 3-Ketopimeloyl-[acp] methyl ester + NADPH + H+ <=> 3-Hydroxypimeloyl-[acp] methyl ester + NADP+ (R10120, EC 1.1.1.100). Catalysed by 3-oxoacyl-[acyl-carrier protein] reductase: fabG.
  Dethiobiotin => Biotin. Dethiobiotin + Sulfur donor + 2 S-Adenosyl-L-methionine + 2 e- + 2 H+ <=> Biotin + 2 L-Methionine + 2 5'-Deoxyadenosine (R01078, EC 2.8.1.6). Catalysed by biotin synthase: hydE (ACFLKC_17420).

Name of this pathway: Biotin metabolism - Clostridium caseinilyticum
KEGG pathway ccak00780
Class: Metabolism > Metabolism of cofactors and vitamins

Biotin (vitamin H or vitamin B7) is the essential cofactor of biotin-dependent carboxylases, such as pyruvate carboxylase and acetyl-CoA carboxylase. Mammals cannot synthesize biotin, while in bacteria, fungi, and plants it is synthesized from pimelate thioester through different pathways. In E. coli and many organisms, pimelate thioester is derived from malonyl-ACP. The pathway starts with the methylation to malonyl-ACP methyl ester, followed by the fatty acid chain elongation cycle to form pimeloyl-ACP methyl ester, which is then demethylated to form pimeloyl-ACP. Pimeloyl-ACP is converted to biotin through the final four steps in the biotin bicyclic ring assembly, which are conserved among biotin-producing organisms. In B. subtilis, biotin is derived from pimeloyl-ACP formed by oxidative cleavage of long-chain acyl-ACPs. Some bacteria synthesize biotin from pimeloyl-CoA derived from pimelate. Biotin is covalently attached to biotin-dependent carboxylase by biotin protein ligase, also known as holocarboxylase synthase in mammals, to form an active holocarboxylase. After degradation of the biotinylated carboxylase into biocytin, it is further degraded by biotinidase to release free biotin, which is recycled in holocarboxylase synthesis. Biotin is catabolized by beta-oxidation of the valeric acid side chain or oxidation of sulfur in the heterocyclic ring.
